Lysine biosynthesis in Thiothrix subterranea Ku-5

Genome GCF_016772315.1 (Gammaproteobacteria); 10 of 12 orthologous groups present.

- MetL1, Aspartate kinase (COG0527; EC 2.7.2.4): HMY34_RS02560 (WP_202717757.1, 410 aa)
  L-aspartate + ATP = 4-phospho-L-aspartate + ADP
- Asd, Aspartate-semialdehyde dehydrogenase (COG0136; EC 1.2.1.11): HMY34_RS03895 (WP_202718002.1, 340 aa), HMY34_RS08725 (WP_202718855.1, 374 aa)
  L-aspartate 4-semialdehyde + phosphate + NADP(+) = 4-phospho-L-aspartate + NADPH + H(+)
- DapA, 4-hydroxy-tetrahydrodipicolinate synthase (COG0329; EC 4.3.3.7): HMY34_RS14090 (WP_202716101.1, 293 aa)
  L-aspartate 4-semialdehyde + pyruvate = (2S,4S)-4-hydroxy-2,3,4,5-tetrahydrodipicolinate + H2O + H(+)
- DapB, 4-hydroxy-tetrahydrodipicolinate reductase (COG0289; EC 1.17.1.8): HMY34_RS02375 (WP_202717723.1, 267 aa)
  (1) (S)-2,3,4,5-tetrahydrodipicolinate + NAD(+) + H2O = (2S,4S)-4-hydroxy-2,3,4,5-tetrahydrodipicolinate + NADH + H(+). (2) (S)-2,3,4,5-tetrahydrodipicolinate + NADP(+) + H2O = (2S,4S)-4-hydroxy-2,3,4,5-tetrahydrodipicolinate + NADPH + H(+)
- DapD, Tetrahydrodipicolinate N-succinyltransferase (COG2171; EC 2.3.1.117): HMY34_RS15455 (WP_202716339.1, 277 aa)
  (S)-2,3,4,5-tetrahydrodipicolinate + succinyl-CoA + H2O = (S)-2-succinylamino-6-oxoheptanedioate + CoA
- AbgB, N-acetyldiaminopimelate deacetylase (COG1473; EC 3.5.1.47): HMY34_RS15255 (WP_202716302.1, 392 aa)
  N-acetyl-(2S,6S)-2,6-diaminopimelate + H2O = (2S,6S)-2,6-diaminopimelate + acetate
- DapF, Diaminopimelate epimerase (COG0253; EC 5.1.1.7): HMY34_RS10085 (WP_202715365.1, 279 aa)
  (2S,6S)-2,6-diaminopimelate = meso-2,6-diaminopimelate
- LysA, Diaminopimelate decarboxylase (COG0019; EC 4.1.1.20): HMY34_RS06885 (WP_202718529.1, 416 aa)
  meso-2,6-diaminopimelate + H(+) = L-lysine + CO2
- ARO8, 2-aminoadipate aminotransferase (COG1167; EC 2.6.1.39): HMY34_RS01345 (WP_202717377.1, 432 aa), HMY34_RS05295 (WP_202718252.1, 469 aa)
  L-2-aminoadipate + 2-oxoglutarate = 2-oxoadipate + L-glutamate
- LysX, LysW-2-aminoadipate ligase (COG0189; EC 6.3.2.43): HMY34_RS00835 (WP_202717282.1, 296 aa), HMY34_RS10515 (WP_202715449.1, 319 aa), HMY34_RS14590 (WP_202716179.1, 300 aa)
  [amino-group carrier protein]-C-terminal-L-glutamate + L-2-aminoadipate + ATP = [amino-group carrier protein]-C-terminal-N-(1,4-dicarboxybutan-1-yl)-L-glutamine + ADP + phosphate + H(+)
Not found in this genome: Lys2b (COG3320), Saccharopine reductase (COG1748)
